N-acetylmuramate degradation in Salegentibacter mishustinae

Class: Amino-sugar metabolism. Proteins placed by automatic annotation (unreviewed entries).

Member: N-acetylmuramic acid 6-phosphate etherase (EC 4.2.1.126). Genes: murQ (APR42_13950, A0A0Q9ZLM6)
  N-acetyl-D-muramate 6-phosphate + H2O = N-acetyl-D-glucosamine 6-phosphate + (R)-lactate [RHEA:26410]
